# Amino acid metabolism > degradation > branched-chain amino acid > leucine > methylcrotonoyl-CoA carboxylase heterodimer > subunit alpha

Organism: Sequoiadendron giganteum
Source: MapMan bin assignment (PLAZA 5.0)

Genes assigned to this bin (1):
- SEGI_33932

Identifier: 4.2.7.5.1.1
Parent bin: Amino acid metabolism > degradation > branched-chain amino acid > leucine > methylcrotonoyl-CoA carboxylase heterodimer
